3-deoxy-D-manno-octulosonate biosynthesis in Thalassorhabdomicrobium marinisediminis

Class: Carbohydrate biosynthesis. Proteins placed by automatic annotation (unreviewed entries).

Sub-pathway: 3-deoxy-D-manno-octulosonate from D-ribulose 5-phosphate
Step 2 of 3: 3-deoxy-8-phosphooctulonate synthase (EC 2.5.1.55). Genes: kdsA (DC363_16210, A0A2T7FSU2)
  D-arabinose 5-phosphate + phosphoenolpyruvate + H2O = 3-deoxy-alpha-D-manno-2-octulosonate-8-phosphate + phosphate [RHEA:14053]
